Peroxisomal fatty acid beta-oxidation in Coleophoma cylindrospora

Class: Lipid metabolism. Proteins placed by automatic annotation (unreviewed entries).

Member: acyl-CoA oxidase (EC 1.3.3.6). Genes: BP6252_03157 (A0A3D8S6W4)
  a 2,3-saturated acyl-CoA + O2 = a (2E)-enoyl-CoA + H2O2 [RHEA:38959]
